Glycine and Serine Metabolism (SMP0087466, PW088485)

Organism: Caenorhabditis elegans
Category: Metabolite Pathway / Metabolic
Propagated by homology from SMP0000004

Summary:
This pathway describes the synthesis and breakdown of several small amino acids, including glycine, serine, and cysteine. All of these compounds share common intermediates and almost all can be biosynthesized from one another. Serine and glycine are not essential amino acids and can be synthesized from several routes. On the other hand, cysteine is a conditionally essential amino acid, meaning that it can be endogenously synthesized but insufficient quantities may be produced due to certain diseases or conditions. Serine is central to the synthesis and breakdown of the other two amino acids. Serine can be synthesized via glycerate, which can be converted into glycerate 3-phosphate (via glycerate kinase), which in turn is converted into phosphohydroxypyruvate by phosphoglycerate dehydrogenase and then phosphoserine (via phosphoserine transaminase) and finally to serine (via phosphoserine phosphatase). The serine synthesized via this route can be used to create cysteine and glycine through the homocysteine cycle. In the homocysteine cycle, cystathionine beta-synthase catalyzes the condensation of homocysteine and serine to give cystathionine. Cystathionine beta-lyase then converts this double amino acid to cysteine, ammonia, and alpha-ketoglutarate. Glycine is biosynthesized in the body from the amino acid serine. In most organisms, the enzyme serine hydroxymethyltransferase (SHMT) catalyzes this transformation using tetrahydrofolate (THF), leading to methylene THF and glycine. Glycine can be degraded via three pathways. The predominant pathway in animals involves the glycine cleavage system, also known as the glycine decarboxylase complex or GDC. This system is usually triggered in response to high concentrations of glycine. The system is sometimes referred to as glycine synthase when it runs in the reverse direction to produce glycine. The glycine cleavage system consists of four weakly interacting proteins: T, P, L and H-proteins. The glycine cleavage system leads to the degradation of glycine into ammonia and CO2. In the second pathway, glycine is degraded in two steps. The first step in this degradation pathway is the reverse of glycine biosynthesis from serine with serine hydroxymethyltransferase (SHMT). The serine generated via glycine is then converted into pyruvate by the enzyme known as serine dehydratase. In the third route to glycine degradation, glycine is converted into glyoxylate by D-amino acid oxidase. Glyoxylate is then oxidized by hepatic lactate dehydrogenase into oxalate in an NAD+-dependent reaction.

Steps:
1. Betaine + Homocysteine => Dimethylglycine + L-Methionine; enzyme: Betaine--homocysteine S-methyltransferase 1; EC 2.1.1.5; in Cytosol
2. Water + Dimethylglycine => Sarcosine + Formaldehyde; enzyme: Uncharacterized protein (Y37E3.17); EC 1.5.8.4; in Mitochondrion
3. Water + Sarcosine => Glycine + Formaldehyde; enzyme: Pyruvate Dehydrogenase Phosphatase Regulatory subunit (pdpr-1); EC 1.5.8.3; in Mitochondrial Matrix
4. Acetyl-CoA + Glycine => Coenzyme A + L-2-Amino-3-oxobutanoic acid; enzyme: Uncharacterized protein (CELE_T25B9.1); EC 2.3.1.29; in Mitochondrial Matrix
5. L-2-Amino-3-oxobutanoic acid => Carbon dioxide + Aminoacetone; in Mitochondrial Inner Membrane
6. Oxygen + Water + Aminoacetone => Ammonia + Hydrogen peroxide + Pyruvaldehyde; enzyme: AMine oXidase family (amx-2); EC 1.4.3.4; in Mitochondrial Outer Membrane
7. NAD + Pyruvaldehyde => Water + Pyruvic acid + NADH; enzyme: Aldehyde dehydrogenase, mitochondrial (alh-1); EC 1.2.1.3; in Mitochondrial Matrix
8. Glycine + Pyruvic acid <=> L-Alanine + Glyoxylic acid; enzyme: Serine--pyruvate aminotransferase (agxt-1); in Mitochondrion
9. Glycine + L-Arginine <=> Orotidylic acid + Guanidoacetic acid; enzyme: Glycine amidinotransferase, mitochondrial; EC 2.1.4.1; in Mitochondrion
10. S-Adenosylhomocysteine + Guanidoacetic acid => Creatine + S-Adenosylmethionine; EC 2.1.1.2; in Cytosol
11. Succinyl-CoA + Glycine => Coenzyme A + 5-Aminolevulinic acid; enzyme: Serine palmitoyltransferase 3 (sptl-3); EC 2.3.1.37; in Mitochondrion
12. Glycine + Glycyl-tRNA + Adenosine triphosphate => Adenosine monophosphate + Glycyl-tRNA(Gly) + Pyrophosphate; enzyme: Glycine--tRNA ligase (gars-1); EC 6.1.1.14; in Cytoplasm
13. S-Adenosylhomocysteine + Sarcosine <=> Glycine + S-Adenosylmethionine; EC 2.1.1.20; in Cytosol
14. Adenosine triphosphate + Glyceric acid <=> Adenosine diphosphate + 3-Phosphoglyceric acid; enzyme: Uncharacterized protein C13B9.2 (C13B9.2); EC 2.7.1.31; in Cytosol
15. NAD + 3-Phosphoglyceric acid <=> NADH + Phosphohydroxypyruvic acid; enzyme: C-terminal-binding protein 1 (ctbp-1); EC 1.1.1.95; in Cytosol
16. Phosphohydroxypyruvic acid + L-Glutamic acid <=> Oxoglutaric acid + Phosphoserine; enzyme: Probable phosphoserine aminotransferase (F26H9.5); EC 2.6.1.52; in Cytosol
17. Phosphoserine + Water => Phosphate + L-Serine; enzyme: Uncharacterized protein; EC 3.1.3.3; in Cytosol
18. L-Serine + Pyruvic acid <=> Hydroxypyruvic acid + L-Alanine; enzyme: Serine--pyruvate aminotransferase (agxt-1); in Mitochondrion
19. L-Serine <=> Ammonia + Pyruvic acid; enzyme: L-serine dehydratase/L-threonine deaminase (Y51H7C.9); in Cytosol
20. L-Serine => D-Serine; enzyme: Uncharacterized protein (serr-1); in Cytosol
21. Adenosine triphosphate + L-Serine + L-Seryl-tRNA => Adenosine monophosphate + L-Seryl-tRNA(Ser) + Pyrophosphate; enzyme: Probable serine--tRNA ligase, cytoplasmic (sars-1); EC 6.1.1.11; in Cytoplasm
22. L-Serine + Homocysteine => Water + L-Cystathionine; enzyme: Cystathionine beta-synthase (cysl-1); EC 4.2.1.22; in Cytosol
23. L-Cystathionine + Water => L-Cysteine + Ammonia + 2-Ketobutyric acid; enzyme: Cystathionine gamma-lyase (cth-2); EC 4.4.1.1; in Cytosol
24. Tetrahydrofolic acid + L-Serine <=> Glycine + 5,10-Methylene-THF + Water; enzyme: Serine hydroxymethyltransferase, cytosolic (mel-32); EC 2.1.2.1; in Cytosol
25. 5,10-Methylene-THF + Glycine + Water <=> L-Serine + Tetrahydrofolic acid; enzyme: Serine hydroxymethyltransferase (mel-32); EC 2.1.2.1; in Mitochondrial Matrix
26. 8-[(Aminomethyl)sulfanyl]-6-sulfanyloctanoic acid + Tetrahydrofolic acid => Ammonia + Dihydrolipoate + 5,10-Methylene-THF; enzyme: Aminomethyltransferase (gcst-1); EC 2.1.2.10; in Mitochondrion
27. NAD + Dihydrolipoate => (R)-lipoic acid + NADH; enzyme: Dihydrolipoyl dehydrogenase, mitochondrial (dld-1); EC 1.8.1.4; in Mitochondrion
28. (R)-lipoic acid + Glycine => Carbon dioxide + 8-[(Aminomethyl)sulfanyl]-6-sulfanyloctanoic acid; enzyme: Glycine dehydrogenase [decarboxylating], mitochondrial (gldc-1); EC 1.4.4.2; in Mitochondrion

Linked pathways:
Gluconeogenesis (SMP0000128) via 3-Phosphoglyceric acid; Sphingolipid Metabolism (SMP0000034) via L-Serine; Glycolysis (SMP0000040) via 3-Phosphoglyceric acid; Pyruvate Metabolism (SMP0000060) via Pyruvic acid; Cysteine Metabolism (SMP0000013) via L-Cysteine

Proteins:
Serine--pyruvate aminotransferase (agxt-1, Q94055); Uncharacterized protein; Probable serine--tRNA ligase, cytoplasmic (sars-1, Q18678); Glycine--tRNA ligase (gars-1, Q10039); Uncharacterized protein (serr-1, Q93968); C-terminal-binding protein 1 (ctbp-1, Q20596); Probable phosphoserine aminotransferase (F26H9.5, P91856); ALdehyde deHydrogenase (alh-1, Q20780); AMine oXidase family (amx-2, Q9XXU5); Dihydrolipoyl dehydrogenase, mitochondrial (dld-1, D3YT81); Putative cystathionine gamma-lyase 2 (cth-2, P55216); Uncharacterized protein (CELE_T25B9.1, Q22768); Uncharacterized protein (Y37E3.17, H2L0N9); Cysteine synthase 1 (cysl-1, Q93244); Pyruvate Dehydrogenase Phosphatase Regulatory subunit (pdpr-1, Q9U300); Uncharacterized protein (Y51H7C.9, Q95XY8); Glycine cleavage system P protein (gldc-1, Q21962); Aminomethyltransferase (gcst-1, Q22968); Serine hydroxymethyltransferase (mel-32, Q95QX8); Uncharacterized protein C13B9.2 (C13B9.2, Q09235); Serine palmitoyltransferase 3 (sptl-3, H9G307)

Metabolites:
(R)-lipoic acid; 2-Ketobutyric acid; 3-Phosphoglyceric acid; 5,10-Methylene-THF; 5-Aminolevulinic acid; 8-[(Aminomethyl)sulfanyl]-6-sulfanyloctanoic acid; Acetyl-CoA; Adenosine diphosphate; Adenosine monophosphate; Adenosine triphosphate; Aminoacetone; Ammonia; Carbon dioxide; Coenzyme A; Creatine; D-Serine; Dihydrolipoate; Dimethylglycine; Formaldehyde; Glyceric acid; Glycine; Glyoxylic acid; Guanidoacetic acid; Homocysteine; Hydrogen peroxide; Hydroxypyruvic acid; L-2-Amino-3-oxobutanoic acid; L-Alanine; L-Arginine; L-Cystathionine; L-Cysteine; L-Glutamic acid; L-Methionine; L-Serine; NAD; NADH; Orotidylic acid; Oxoglutaric acid; Oxygen; Phosphate; Phosphohydroxypyruvic acid; Phosphoserine; Pyrophosphate; Pyruvaldehyde; Pyruvic acid; S-Adenosylhomocysteine; S-Adenosylmethionine; Sarcosine; Succinyl-CoA; Tetrahydrofolic acid; Water; Betaine

References:
PMID 9851916, PMID 9497323, PMID 21840852, PMID 22405203